Organism: Allomeiothermus silvanus DSM 9946. Proteins placed by automatic annotation (unreviewed entries).

Sub-pathway: thiamine phosphate from 4-amino-2-methyl-5-diphosphomethylpyrimidine and 4-methyl-5-(2-phosphoethyl)-thiazole
Step 1 of 1: thiamine phosphate synthase (EC 2.5.1.3). Genes: thiE (Mesil_0370, D7BI37)
  2-[(2R,5Z)-2-carboxy-4-methylthiazol-5(2H)-ylidene]ethyl phosphate + 4-amino-2-methyl-5-(diphosphooxymethyl)pyrimidine + 2 H(+) = thiamine phosphate + CO2 + diphosphate [RHEA:47844]
  2-(2-carboxy-4-methylthiazol-5-yl)ethyl phosphate + 4-amino-2-methyl-5-(diphosphooxymethyl)pyrimidine + 2 H(+) = thiamine phosphate + CO2 + diphosphate [RHEA:47848]
  4-methyl-5-(2-phosphooxyethyl)-thiazole + 4-amino-2-methyl-5-(diphosphooxymethyl)pyrimidine + H(+) = thiamine phosphate + diphosphate [RHEA:22328]

Not placed at a step:
Member: phosphomethylpyrimidine synthase (EC 4.1.99.17). Genes: thiC (Mesil_0367, D7BI34)
  5-amino-1-(5-phospho-beta-D-ribosyl)imidazole + S-adenosyl-L-methionine = 4-amino-2-methyl-5-(phosphooxymethyl)pyrimidine + CO + 5'-deoxyadenosine + formate + L-methionine + 3 H(+) [RHEA:24840]
Member: thiazole synthase (EC 2.8.1.10). Genes: thiG (Mesil_0368, D7BI35)
  [ThiS sulfur-carrier protein]-C-terminal-Gly-aminoethanethioate + 2-iminoacetate + 1-deoxy-D-xylulose 5-phosphate = [ThiS sulfur-carrier protein]-C-terminal Gly-Gly + 2-[(2R,5Z)-2-carboxy-4-methylthiazol-5(2H)-ylidene]ethyl phosphate + 2 H2O + H(+) [RHEA:26297]

Pathway: thiamine diphosphate biosynthesis (cofactor biosynthesis) in Allomeiothermus silvanus DSM 9946.
